A KEGG organism pathway
Organism: Roseovarius rhodophyticola (Prokaryotes > Bacteria > Alphaproteobacteria > Roseovarius)
The steps and any description are KEGG's general ones. This genome's genes are matched to them by orthology.
Only part of this genome's gene assignments is listed here.

## Genes
  ligA (RZS32_016430): DNA ligase (NAD+) [K01972; EC 6.5.1.2]
  mutY (RZS32_010190): A/G-specific adenine glycosylase [K03575; EC 3.2.2.31]
  recJ (RZS32_012910): single-stranded-DNA-specific exonuclease [K07462; EC 3.1.-.-]
  mutM (RZS32_007355): formamidopyrimidine-DNA glycosylase [K10563; EC 3.2.2.23, 4.2.99.18]
  nth (RZS32_008915): endonuclease III [K10773; EC 3.2.2.-, 4.2.99.18]

Name of this pathway: Base excision repair - Roseovarius rhodophyticola
KEGG pathway rrl03410
Class: Genetic Information Processing > Replication and repair

Base excision repair (BER) is the predominant DNA damage repair pathway for the processing of small base lesions, derived from oxidation and alkylation damages. BER is normally defined as DNA repair initiated by lesion-specific DNA glycosylases and completed by either of the two sub-pathways: short-patch BER where only one nucleotide is replaced and long-patch BER where 2-13 nucleotides are replaced. Each sub-pathway of BER relies on the formation of protein complexes that assemble at the site of the DNA lesion and facilitate repair in a coordinated fashion. This process of complex formation appears to provide an increase in specificity and efficiency to the BER pathway, thereby facilitating the maintenance of genome integrity by preventing the accumulation of highly toxic repair intermediates.
